L-histidine degradation into L-glutamate in Desulfofundulus thermosubterraneus DSM 16057

Class: Amino-acid degradation. Proteins placed by automatic annotation (unreviewed entries).

Sub-pathway: N-formimidoyl-L-glutamate from L-histidine
Step 1 of 3: histidine ammonia-lyase (EC 4.3.1.3). Genes: hutH (SAMN02745219_01936, A0A1M6H892)
  L-histidine = trans-urocanate + NH4(+) [RHEA:21232]
Step 2 of 3: urocanate hydratase (EC 4.2.1.49). Genes: hutU (SAMN02745219_01944, A0A1M6H8U2)
  4-imidazolone-5-propanoate = trans-urocanate + H2O [RHEA:13101]
Step 3 of 3: imidazolonepropionase (EC 3.5.2.7). Genes: hutI (SAMN02745219_01946, A0A1M6H974)
  4-imidazolone-5-propanoate + H2O = N-formimidoyl-L-glutamate [RHEA:23660]

Not placed at a step:
Other members. Genes: SAMN02745219_01937 (A0A1M6H8L7), SAMN02745219_01945 (A0A1M6H966)
